Heme O biosynthesis in Glaciimonas soli

Class: Porphyrin-containing compound metabolism. Proteins placed by automatic annotation (unreviewed entries).

Sub-pathway: heme O from protoheme
Step 1 of 1: heme o synthase (EC 2.5.1.141). Genes: ctaB (GEV47_06875, A0A843YSS1)
  heme b + (2E,6E)-farnesyl diphosphate + H2O = Fe(II)-heme o + diphosphate [RHEA:28070]
